Organism: Collimonas arenae. Proteins placed by automatic annotation (unreviewed entries).

Sub-pathway: phosphatidylethanolamine from CDP-diacylglycerol
Step 2 of 2: phosphatidylserine decarboxylase (EC 4.1.1.65). Genes: psd (LT85_3501, A0A0A1FG57), psd (CAter282_3202, A0A127QLH8)
  a 1,2-diacyl-sn-glycero-3-phospho-L-serine + H(+) = a 1,2-diacyl-sn-glycero-3-phosphoethanolamine + CO2 [RHEA:20828]

Pathway: phosphatidylethanolamine biosynthesis (phospholipid metabolism) in Collimonas arenae.
